Hippo signaling pathway - fly - Cimex lectularius (bed bug)
KEGG pathway clec04391
Organism: Cimex lectularius (bed bug) (Eukaryotes > Animals > Insects > other Insecta)
Projected from a reference pathway through KEGG orthologs, so not all of it need apply to this organism.
Class: Environmental Information Processing > Signal transduction

## Interactions and regulation (reference wiring, genes placed by orthology)
  fj inhibits ds.
  ds binds ft.
  ft indirectly inhibits dachs.
  ft activates ex.
  dachs inhibits wts.
  wts inhibits 106662270 [YAP1] by phosphorylation.
  ex binds Mer/106667021 [NF2].
  ex activates hpo.
  Mer/106667021 [NF2] binds kibra.
  Mer/106667021 [NF2] activates 106666921 [SAV1].
  kibra activates 106666921 [SAV1].
  hpo activates wts and mats by phosphorylation.
  ed binds ed.
  ed binds 106669801 [ACTB_G1].
  106669801 [ACTB_G1] indirectly inhibits wts.
  dco activates ft by phosphorylation.
  l(2)gl inhibits aPKC.
  aPKC indirectly activates Rassf.
  Rassf inhibits hpo.
  Gug binds ft.
  app indirectly activates dachs.
  fj activates ft.
  bsk indirectly inhibits wts.
  The complex of 106662270 [YAP1] + scalloped induces expression of 106670511 [CCNE], 106665891 [MYC], ex, kibra, fj, crb, 106664281 [DALLY], wg, vn and 106670284 [KRN].
  crb binds crb.
  crb activates ex.
  jub inhibits 106666921 [SAV1] and wts.
  l(2)gl indirectly inhibits 106662270 [YAP1].
  The complex of hth + 106662270 [YAP1] induces expression of 106665891 [MYC].

## Genes
  fj (106667747): extracellular serine/threonine protein kinase four-jointed [K16674]
  ds (106665493): protein dachsous [K16507]
  ft (106668015): cadherin-related tumor suppressor [K16669]
  dco (106672980): casein kinase I isoform X1 [K08960; EC 2.7.11.1]
  Gug (106670102): arginine-glutamic acid dipeptide repeats protein [K05628]
  app (106662811): palmitoyltransferase ZDHHC9 [K16675; EC 2.3.1.225]
  106666522: lipoma-preferred partner homolog [K16676]
  dachs (106671120): myosin-I heavy chain isoform X1 [K16677]
  l(2)gl (106661856): protein lethal(2) giant larvae isoform X1 [K06094]
  aPKC (106668003): atypical protein kinase C isoform X1 [K06069; EC 2.7.11.13]
  Rassf (106674148): ras association domain-containing protein 4 [K09851]
  mts (106665085): serine/threonine-protein phosphatase PP2A [K04382; EC 3.1.3.16]
  106667674: serine/threonine-protein phosphatase 2A 65 kDa regulatory subunit A alpha isoform-like [K03456]
  Pp2A-29B (106667702): serine/threonine-protein phosphatase 2A 65 kDa regulatory subunit A alpha isoform isoform X1 [K03456]
  tws (106668592): protein phosphatase PP2A 55 kDa regulatory subunit [K04354]
  egr (106670377): protein eiger [K16678]
  bsk (106665032): stress-activated protein kinase JNK isoform X1 [K04440; EC 2.7.11.24]
  ed (106663876): hemicentin-1 isoform X1 [K16680]
  106669801: actin-5C [K05692]
  crb (106673107): protein crumbs isoform X1 [K16681]
  baz (106667015): partitioning defective 3 homolog isoform X1 [K04237]
  par-6 (106672925): partitioning defective protein 6 [K06093]
  sdt (106662740): MAGUK p55 subfamily member 5 isoform X1 [K06091]
  106671590: multiple PDZ domain protein-like isoform X1 [K06095]
  jub (106666987): LIM domain-containing protein jub isoform X1 [K16682]
  scrib (106668409): protein lap4 isoform X2 [K16175]
  dlg1 (106674408): disks large 1 tumor suppressor protein isoform X1 [K12076]
  Dlg5 (106674165): disks large homolog 5 isoform X1 [K24050]
  ex (106672527): protein expanded isoform X1 [K16683]
  Mer (106665641): merlin [K16684]
  106667021: radixin-like [K16684]
  kibra (106663329): protein kibra [K16685]
  hpo (106672677): serine/threonine-protein kinase 3 isoform X1 [K04412]
  106666921: protein salvador homolog 1-like isoform X1 [K16686]
  wts (106671972): serine/threonine-protein kinase Warts [K08791; EC 2.7.11.1]
  mats (106668673): MOB kinase activator-like 1 [K06685]
  106662270: transcriptional coactivator YAP1-A-like isoform X1 [K16687]
  14-3-3zeta (106665013): 14-3-3 protein zeta isoform X1 [K16197]
  14-3-3epsilon (106661078): 14-3-3 protein epsilon isoform X1 [K06630]
  Mad (106667724): protein mothers against dpp [K04676]
  scalloped (106664095): transcriptional enhancer factor TEF-1 isoform X1 [K09448]
  hth (106667202): homeobox protein homothorax isoform X1 [K16672]
  106670511: G1/S-specific cyclin-E1-like [K06626]
  106665891: transcriptional regulator Myc-A-like [K04377]
  106664281: division abnormally delayed protein [K02306]
  wg (106666761): protein wingless isoform X1 [K03209]
  vn (106669170): protein vein isoform X1 [K16690]
  106670284: protein spitz-like isoform X1 [K16691]
